Two-component system - Arcobacter sp. L
KEGG pathway arc02020
Organism: Arcobacter sp. L (Prokaryotes > Bacteria > Campylobacterota > Arcobacter)
Projected from a reference pathway through KEGG orthologs, so not all of it need apply to this organism.
Class: Environmental Information Processing > Signal transduction

Two-component signal transduction systems enable bacteria to sense, respond, and adapt to changes in their environment or in their intracellular state. Each two-component system consists of a sensor protein-histidine kinase (HK) and a response regulator (RR). In the prototypical two-component pathway, the sensor HK phosphorylates its own conserved His residue in response to a signal(s) in the environment. Subsequently, the phosphoryl group of HK is transferred onto a specific Asp residue on the RR. The activated RR can then effect changes in cellular physiology, often by regulating gene expression. Two-component pathways thus often enable cells to sense and respond to stimuli by inducing changes in transcription.

## Interactions and regulation (reference wiring, genes placed by orthology)
  Potassium cation activates ABLL_1616 [kdpD].
  ABLL_1616 [kdpD] activates ABLL_1615 [kdpE] by phosphorylation.

## Genes
  ABLL_0482: phosphodiesterase/alkaline phosphatase [K01113; EC 3.1.3.1]
  [EC:3.1.3.1]
  ABLL_0256: phosphate ABC transporter substrate binding component [K02040]
  ABLL_2634: periplasmic serine protease [K04771; EC 3.4.21.107]
  ABLL_0155: conserved hypothetical protein [K07796]
  ABLL_0156: cation efflux system protein [K07798]
  ABLL_0157: heavy metal efflux pump [K07787]
  ABLL_1740: conserved hypothetical protein [K02406]
  ABLL_2681: flagellin [K02406]
  ABLL_2682: flagellin [K02406]
  ABLL_1338: flagellar motor protein MotA [K02556]
  ABLL_2384: putative motility protein [K02556]
  ABLL_1616: two-component sensor kinase [K07646; EC 2.7.13.3]
  ABLL_1615: two-component response regulator [K07667]
  ABLL_0001: chromosomal replication initiator protein DnaA [K02313]
  ABLL_1701: two-component response regulator [K18344]
  ABLL_1764: two-component response regulator [K18344]
  ABLL_2014: two-component response regulator [K18344]
  ABLL_2257: two-component response regulator [K18344]
  ABLL_0037: two-component sensor kinase [K02491; EC 2.7.13.3]
  ABLL_0562: two-component sensor kinase [K02491; EC 2.7.13.3]
  ABLL_0654: two-component sensor kinase [K07698; EC 2.7.13.3]

## Compounds on the reference map, across all species
Oxygen; Orthophosphate; L-Glutamate; D-Glucose; Manganese; Oxaloacetate; Zinc cation; Succinate; L-Aspartate; L-Glutamine; Copper; Nitrite; D-Glucose 6-phosphate; Fumarate; (S)-Malate; Citrate; Acetoacetate; CO; Potassium cation; Nitrate; Hydrogen; Nickel; Magnesium cation; Ubiquinone; Nitric oxide; L-Noradrenaline; Nitrogen; L-Adrenaline; Menaquinone; L-Fucose; Trimethylamine N-oxide; Bacitracin; Tetrathionate; (3R)-3-Hydroxydodecanoyl-[acyl-carrier protein]; 2-Demethylmenaquinone; Fe-enterobactin; Vancomycin; Lead; Polymyxin B; N-(3-(S)-Hydroxybutyryl)homoserine lactone; 3-Hydroxy-palmitic acid methyl ester; Ramoplanin A2; Colistin sulfate; Fe3+; AI-2; 3',5'-Cyclic diGMP; CAI-1; 12-Methyltetradecanoic acid; cis-11-Methyl-2-dodecenoic acid; AIP-1; CSP; AIP-2; AIP-3; AIP-4; AgrD1 peptide

## Related pathways
  Oxidative phosphorylation; Peptidoglycan biosynthesis; Nitrogen metabolism; Bacterial chemotaxis; Flagellar assembly; Bacterial secretion system
